A KEGG organism pathway
Organism: Plantibacter flavus (Prokaryotes > Bacteria > Actinomycetota > Plantibacter)
The steps and any description are KEGG's general ones. This genome's genes are matched to them by orthology.
Only part of this genome's gene assignments is listed here.

## Reactions
  Succinate <=> Fumarate. Quinone + Succinate <=> Hydroquinone + Fumarate (R02164, EC 1.3.5.1). Catalysed by succinate dehydrogenase flavoprotein subunit: BWO91_13490; succinate dehydrogenase membrane anchor subunit: BWO91_13485.
  Fumarate <=> (S)-Malate. (S)-Malate <=> Fumarate + H2O (R01082, EC 4.2.1.2). Catalysed by fumarate hydratase, class II: aspA (BWO91_07175).
  Acetoacetyl-CoA => Acetyl-CoA. 2 Acetyl-CoA <=> CoA + Acetoacetyl-CoA (R00238, EC 2.3.1.9). Catalysed by acetyl-CoA C-acetyltransferase: BWO91_00470.
  Pyruvate => Oxaloacetate. ATP + Pyruvate + HCO3- <=> ADP + Orthophosphate + Oxaloacetate (R00344, EC 6.4.1.1). Catalysed by pyruvate carboxylase: BWO91_11005.
  Succinate => Succinyl-CoA. ATP + Succinate + CoA <=> ADP + Orthophosphate + Succinyl-CoA (R00405, EC 6.2.1.5). Catalysed by succinyl-CoA synthetase alpha subunit: BWO91_05755.
  Isocitrate => cis-Aconitate. Isocitrate <=> cis-Aconitate + H2O (R01900, EC 4.2.1.3). Catalysed by aconitate hydratase A / 2-methylisocitrate dehydratase: acnA (BWO91_09910).
  cis-Aconitate => Citrate. Citrate <=> cis-Aconitate + H2O (R01325, EC 4.2.1.3). Catalysed by aconitate hydratase A / 2-methylisocitrate dehydratase: acnA.

This pathway is Carbon fixation pathways in prokaryotes - Plantibacter flavus.
KEGG pathway pflu00720
Class: Metabolism > Energy metabolism

Carbon fixation is an important pathway for autotrophs living in various environments. Plants and cyanobacteria fix CO2 as organic compounds using solar energy mainly by the reductive pentose phosphate cycle (also called Calvin cycle, Calvin-Benson cycle, or Calvin-Benson-Bassham cycle). There are, at least, five additional carbon fixation pathways known to exist in autotrophic bacteria and archaea, which differ in reducing compounds, energy source, and oxygen sensitivity of enzymes. (i) The reductive citric acid cycle (Arnon-Buchanan cycle) is found in microaerophiles and anaerobes, such as green sulfur bacteria. In one complete turn of this cycle, four molecules of CO2 are fixed by the enzymes that are sensitive to oxygen, resulting in the production of one molecule of oxaloacetate, which is itself an intermediate of the cycle. (ii) The reductive acetyl-CoA pathway (Wood-Ljungdahl pathway) is found in strictly anaerobic bacteria and archaea (Proteobacteria, Planctomycetes, Spirochaetes, and Euryarchaeota), some of which are methane-forming. A bifunctional enzyme, carbon monoxide dehydrogenase/acetyl-CoA synthase, catalyzes the reactions from CO2 to CO and from CO2 to a methyl group, and then to generate acetyl-CoA. (iii) The 3-hydroxypropionate bicycle is found in some green non-sulphur bacteria of the family Chloroflexaceae. In one complete turn of this bicycle, three molecules of bicarbonate are converted into one molecule of pyruvate. In addition, this bicycle provides the secondary benefit of useful intermediates for biosynthesis: acetyl-CoA, glyoxylate, and succinyl-CoA. (iv) The hydroxypropionate-hydroxybutyrate cycle is found in aerobic Crenarchaeota, Acidianus, Metallosphaera, and Sulfolobales. Some of the intermediates and the carboxylation reactions are the same as in the 3-hydroxypropionate bicycle. One complete turn of this cycle generates two molecules of acetyl-CoA, one of which is reutilized in the the cycle and the other is removed for cell material biosynthesis. (v) The dicarboxylate-hydroxybutyrate cycle was named after its intermediates: succinate (a kind of dicarboxylate) and hydroxybutyrate. This cycle has been found only in Ignicoccus hospitals, a strictly anaerobic hyperthermophilic archaea. Recent genome study suggests that this cycle may exist in Desulfurococcales (to which Ignicoccus belongs) and Thermoproteales (a taxon close to the origin of archaea). The first half of the cycle, from acetyl-CoA to succinate-CoA, corresponds to the reductive citric acid cycle and the latter half of the cycle, from succinate-CoA to two molecules of acetyl-CoA, corresponds to the hydroxypropionate-hydroxybutyrate cycle.
